DNA replication in Pedobacter caeni

Class: Genetic information processing. Proteins placed by automatic annotation (unreviewed entries).

Member: ribonucleoside-diphosphate reductase (EC 1.17.4.1). Genes: SAMN04488522_103578 (A0A1M5EB20), SAMN04488522_103579 (A0A1M5EB52), SAMN04488522_105545 (A0A1M5JXI2), SAMN04488522_105544 (A0A1M5JXT8)
  a 2'-deoxyribonucleoside 5'-diphosphate + [thioredoxin]-disulfide + H2O = a ribonucleoside 5'-diphosphate + [thioredoxin]-dithiol [RHEA:23252]
